DTTP biosynthesis in Bifidobacterium moraviense

Class: Pyrimidine metabolism. Proteins placed by automatic annotation (unreviewed entries).

Member: thymidylate synthase (EC 2.1.1.45). Genes: thyA (G1C96_0650, A0A7Y0F129)
  dUMP + (6R)-5,10-methylene-5,6,7,8-tetrahydrofolate = 7,8-dihydrofolate + dTMP [RHEA:12104]
